Hedgehog signaling pathway - fly - Nematolebias whitei (Rio pearlfish)
KEGG pathway nwh04341
Organism: Nematolebias whitei (Rio pearlfish) (Eukaryotes > Animals > Fishes > other Teleostei)
Genes are placed on KEGG's reference pathway by orthology. The organism may not use every step.
Class: Environmental Information Processing > Signal transduction

Interactions and regulation (reference wiring, genes placed by orthology)
  Key: -> activation, -| inhibition, => induced expression, =| repressed expression, --- binding, -+- dissociation, ..> indirect effect, -/- lost interaction, ... state change.
  stk36 -| sufu
  grk5l group (grk5l, grk6, grk4, 119424872 [GRK4_5_6]) -> smo (phosphorylation)
  prkacba group (prkacba, prkacbb, prkacaa, prkacab) -> smo (phosphorylation)
  csnk1a1 group (csnk1a1, csnk1g1, csnk1g2b, csnk1e, 119421534 [CSNK1E]) -> smo (phosphorylation)

Genes
  gsk3ba (119419662): glycogen synthase kinase-3 beta isoform X1 [K03083; EC 2.7.11.26]
  skp1 (119420461): S-phase kinase-associated protein 1 [K03094]
  119426609: cullin 1 [K03347]
  119408986: F-box/WD repeat-containing protein 11 [K03362]
  rbx1 (119422119): E3 ubiquitin-protein ligase RBX1 [K03868; EC 2.3.2.32]
  cul3b (119410504): cullin 3 [K03869]
  119415134: cullin 3 [K03869]
  prkacba (119407776): protein kinase, cAMP-dependent, catalytic, beta a isoform X1 [K04345; EC 2.7.11.11]
  prkacbb (119415051): protein kinase, cAMP-dependent, catalytic, beta b [K04345; EC 2.7.11.11]
  prkacaa (119421717): protein kinase, cAMP-dependent, catalytic, alpha, genome duplicate a [K04345; EC 2.7.11.11]
  prkacab (119422780): cAMP-dependent protein kinase catalytic subunit alpha [K04345; EC 2.7.11.11]
  bmp4 (119427409): bone morphogenetic protein 4 [K04662]
  smurf1 (119421520): E3 ubiquitin-protein ligase SMURF1 [K04678; EC 2.3.2.26]
  119421555: E3 ubiquitin-protein ligase SMURF2 [K04678; EC 2.3.2.26]
  119422394: E3 ubiquitin-protein ligase SMURF2 [K04678; EC 2.3.2.26]
  smo (119427967): smoothened [K06226]
  stk36 (119420302): serine\/threonine-protein kinase 36 [K06228; EC 2.7.11.1]
  sufu (119412010): suppressor of fused [K06229]
  grk5l (119414029): G protein-coupled receptor kinase 5 [K08291; EC 2.7.11.16]
  grk6 (119420401): G protein-coupled receptor kinase 6 [K08291; EC 2.7.11.16]
  grk4 (119422355): G protein-coupled receptor kinase 4 [K08291; EC 2.7.11.16]
  119424872: G protein-coupled receptor kinase 5-like [K08291; EC 2.7.11.16]
  csnk1a1 (119408603): casein kinase I isoform X1 [K08957; EC 2.7.11.1]
  csnk1g1 (119424271): casein kinase I [K08958; EC 2.7.11.1]
  csnk1g2b (119430552): casein kinase I isoform X1 [K08958; EC 2.7.11.1]
  119421534: casein kinase I [K08960; EC 2.7.11.1]
  csnk1e (119423905): casein kinase I [K08960; EC 2.7.11.1]
  119419752: homeobox protein engrailed-1-like [K09319]
  en2a (119426216): homeobox protein engrailed-2a isoform X1 [K09319]
  119428977: homeobox protein engrailed-1-B isoform X1 [K09319]
  spopla (119419051): speckle-type POZ protein [K10523]
  119423985: speckle-type POZ protein [K10523]
  hhat (119430399): protein-cysteine N-palmitoyltransferase HHAT [K24678; EC 2.3.1.-]
